A KEGG organism pathway
Organism: Tessaracoccus palaemonis (Prokaryotes > Bacteria > Actinomycetota > Tessaracoccus)
Derived from the reference map by orthology, which does not show that the pathway is active here.
Only part of this genome's gene assignments is listed here.

Interactions and regulation (reference wiring, genes placed by orthology):
- beta-Lactam antibiotics indirectly activates KDB89_03620 [oppF].
- KDB89_03620 [oppF] indirectly activates KDB89_11580 [nagZ].

Genes:
- KDB89_11580: glycoside hydrolase family 3 [K01207; EC 3.2.1.52]
- KDB89_03620: dipeptide/oligopeptide/nickel ABC transporter ATP-binding protein [K10823]

This pathway is beta-Lactam resistance - Tessaracoccus palaemonis.
KEGG pathway tej01501
Class: Human Diseases > Drug resistance: antimicrobial
